Organism: Punica granatum
Source: MapMan bin assignment (PLAZA 5.0)

Genes assigned to this bin (1):
- PGR031G0581

MapMan bin: Photosynthesis > photophosphorylation > photosystem II > repair and reassembly cycle > photoprotective factor (MPH1)
Identifier: 1.1.1.4.5
Parent bin: Photosynthesis > photophosphorylation > photosystem II > repair and reassembly cycle
